Organism: Carica papaya
Source: MapMan bin assignment (PLAZA 5.0)

Genes assigned to this bin (2):
- Cpa.g.sc162.46
- Cpa.g.sc162.43

MapMan bin: Protein translocation > nucleus > nucleocytoplasmic transport > cargo receptor activities > transport karyopherin (XPO4)
Identifier: 23.5.1.2.12
Parent bin: Protein translocation > nucleus > nucleocytoplasmic transport > cargo receptor activities
